Lipoprotein biosynthesis (N-acyl transfer) in Vibrio celticus

Class: Protein modification. Proteins placed by automatic annotation (unreviewed entries).

Member: apolipoprotein N-acyltransferase (EC 2.3.1.269). Genes: lnt (VCE7224_02066, A0A1C3JDX0)
  N-terminal S-1,2-diacyl-sn-glyceryl-L-cysteinyl-[lipoprotein] + a glycerophospholipid = N-acyl-S-1,2-diacyl-sn-glyceryl-L-cysteinyl-[lipoprotein] + a 2-acyl-sn-glycero-3-phospholipid + H(+) [RHEA:48228]
